Pathway: Vancomycin resistance - Fusobacterium varium
KEGG pathway fva01502
Organism: Fusobacterium varium (Prokaryotes > Bacteria > Fusobacteriota > Fusobacterium)
Derived from the reference map by orthology, which does not show that the pathway is active here.
Class: Human Diseases > Drug resistance: antimicrobial

## Interactions and regulation (reference wiring, genes placed by orthology)
Key: -> activation, -| inhibition, => induced expression, =| repressed expression, --- binding, -+- dissociation, ..> indirect effect, -/- lost interaction, ... state change.
Vancomycin is linked to FV113G1_05290 [vanSB]/FV113G1_26050 [vanSB] (relation type not given)

## Genes
FV113G1_05290: two-component sensor histidine kinase [K18345; EC 2.7.13.3]
FV113G1_26050: putative signal transduction histidine kinase [K18345; EC 2.7.13.3]
ddl (FV113G1_34990): D-alanine--D-alanine ligase [K01921; EC 6.3.2.4]
alr (FV113G1_06910): alanine racemase [K01775; EC 5.1.1.1]
alr (FV113G1_20700): alanine racemase [K01775; EC 5.1.1.1]
alr1 (FV113G1_18950): alanine racemase [K01775; EC 5.1.1.1]
murF (FV113G1_35050): UDP-N-acetylmuramoyl-tripeptide--D-alanyl-D-alanine ligase [K01929; EC 6.3.2.10]
mraY (FV113G1_35040): phospho-N-acetylmuramoyl-pentapeptide transferase [K01000; EC 2.7.8.13]
murG (FV113G1_35020): UDP-N-acetylglucosamine--N-acetylmuramyl-(pentapeptide) pyrophosphoryl-UDP N-acetylglucosamine transferase [K02563; EC 2.4.1.227]
